Organism: Luteimonas granuli. Proteins placed by automatic annotation (unreviewed entries).

Member: UDP-glucose 4-epimerase (EC 5.1.3.2). Genes: galE (FPZ22_02630, A0A518N1X8)
  UDP-alpha-D-glucose = UDP-alpha-D-galactose [RHEA:22168]

Pathway: galactose metabolism (carbohydrate metabolism) in Luteimonas granuli.
